Organism: Allorhodopirellula heiligendammensis. Proteins placed by automatic annotation (unreviewed entries).

Member: beta-ketoacyl-[acyl-carrier-protein] synthase III (EC 2.3.1.180). Genes: fabH_2 (Poly21_51400, A0A5C6BDW9)
  malonyl-[ACP] + acetyl-CoA + H(+) = 3-oxobutanoyl-[ACP] + CO2 + CoA [RHEA:12080]
Member: 3-oxoacyl-[acyl-carrier-protein] reductase (EC 1.1.1.100). Genes: fabG_4 (Poly21_35620, A0A5C6BXH7)
  a (3R)-hydroxyacyl-[ACP] + NADP(+) = a 3-oxoacyl-[ACP] + NADPH + H(+) [RHEA:17397]
Member: beta-ketoacyl-[acyl-carrier-protein] synthase I (EC 2.3.1.41); beta-ketoacyl-[acyl-carrier-protein] synthase II (EC 2.3.1.179). Genes: fabF_3 (Poly21_35640, A0A5C6C0F6), fabF_2 (Poly21_05030, A0A5C6C410)
  a fatty acyl-[ACP] + malonyl-[ACP] + H(+) = a 3-oxoacyl-[ACP] + holo-[ACP] + CO2 [RHEA:22836]
  (9Z)-hexadecenoyl-[ACP] + malonyl-[ACP] + H(+) = 3-oxo-(11Z)-octadecenoyl-[ACP] + holo-[ACP] + CO2 [RHEA:55040]
Other members. Genes: accB (Poly21_49930, A0A5C6BIE1), acpP_2 (Poly21_35630, A0A5C6BWL0), pkn1_1 (Poly21_00360, A0A5C6C189), acpP_1 (Poly21_05050, A0A5C6C193)

Pathway: fatty acid biosynthesis (lipid metabolism) in Allorhodopirellula heiligendammensis.
